Reactions with no subsystem in Parabacteroides acidifaciens
Subsystem of 2290935.3 (emmamglass/ProbioticsAndWomensHealth), a genome-scale metabolic model of Parabacteroides acidifaciens. It holds 104 reactions and 183 genes.
Gene identifiers with a prefix, such as ssx:SACTE_5499, appear to be sequence matches in KEGG and can belong to other species.

reaction | equation | compartment | EC | gene rule | PMID
rxn15833_c: 2-dehydro-L-idonate:NADP+ 5-oxidoreductase | 2-Dehydro-D-galactonate + NADP <=> NADPH + H+ + 2,5-diketo-D-gluconate | cytosol | 1.1.1.274 | ssx:SACTE_5499 or btho:Btheta7330_01836 or fcr:HYN56_16575 or cee:CENDO_08870 or rmu:RMDY18_16690 | -
rxn26310_c: Pled | 2 GTP <=> 2 PPi + 2 H+ + cdiGMP | cytosol | 2.7.7.65 | arp:NIES39_J01280 or let:O77CONTIG1_02392 or ccro:CMC5_062170 or cyb:CYB_2277 or wsu:WS0414 or awo:Awo_c18710 or tjr:TherJR_1765 or caby:Cabys_1654 or fgg:FSB75_09435 or alp:LPB137_03155 or nko:Niako_1300 or pep:AQ505_20000 or des:DSOUD_1479 or ddf:DEFDS_0225 or mev:Metev_1159 or mbu:Mbur_2108 or mzi:HWN40_08825 or dba:Dbac_1483 or amyt:AMYT_0573 or gsb:GSUB_10625 or pek:FFJ24_001360 or afl:Aflv_1936 or gba:J421_2715 or stha:NCTC11429_05170 or jag:GJA_1483 or chit:FW415_19480 or caba:SBC2_21720 or sbx:CA265_01480 | -
rxn26073_c: Phosphodiesterase (Misleading) | cdiGMP + H2O <=> 5'-Phosphoguanylyl(3'->5')guanosine + H+ | cytosol | 3.1.4.52 | vcf:IR04_13480 | -
rxn02875_c: N-Acetylmuramoyl-Ala amidohydrolase | N-Acetylmuramoyl-Ala + H2O <=> N-Acetyl-D-muramoate + L-Alanine | cytosol | 3.5.1.28 | pdi:BDI_0809 or asb:RATSFB_0177 or srq:SR187_6300 or asm:MOUSESFB_0218 or aan:D7S_02275 or afla:FHG64_01435 or ssr:SALIVB_1124 or ssp:SSP2357 or cth:Cthe_0605 or cno:NT01CX_2157 or parc:CI960_03100 or fpf:DCC35_18615 or agd:FRZ59_04470 | -
protein_rxn: Protein biosynthesis | 0.5 L-Alanine + 0.25 L-Arginine + 0.5 L-Asparagine + 0.5 L-Aspartate + 0.05 L-Cysteine + 0.25 L-Glutamine + 0.5 L-Glutamate + 0.5 Glycine + 0.05 L-Histidine + 0.5 L-Isoleucine + 0.5 L-Leucine + 0.5 L-Lysine + 0.25 L-Methionine + 0.5 L-Phenylalanine + 0.25 L-Proline + 0.5 L-Serine + 0.5 L-Threonine + 0.05 L-Tryptophan + 0.25 L-Tyrosine + 0.5 L-Valine + H2O + 20 ATP => Protein biosynthesis + 20 ADP + 20 Phosphate | cytosol | - | - | -
biomass_GmNeg: Biomass Reaction | 0.4 Protein biosynthesis + 0.15 RNA transcription + 0.05 DNA replication + 0.05 Lipid + 0.2 Cofactor Pool + 20 H2O + 20 ATP => Biomass + 20 ADP + 20 Phosphate | cytosol | - | - | -
rxn16221_c: CTP:tRNA cytidylyltransferase | CTP + tRNA with a 3' cytidine <=> tRNA with a 3' CC + PPi + H+ | cytosol | 2.7.7.72 | gfo:GFO_2283 | -
rxn16223_c: ATP:tRNA adenylyltransferase | tRNA with a 3' CC + ATP <=> tRNA with a 3' CCA end + PPi + H+ | cytosol | 2.7.7.72 | gfo:GFO_2283 | -
rxn35454_c: (FeFe)-hydrogenase | 2 Reducedferredoxin + 2 H+ <=> 2 Oxidizedferredoxin + H2 | cytosol | 1.12.7.2, 1.12.99.- | hor:Hore_02090 or dat:HRM2_26580 or ctc:CTC_02417 | -
rxn31312_c: 2-oxoglutarate synthase | Succinyl-CoA + CO2 + H+ + Reducedferredoxin <=> CoA + 2-Oxoglutarate + Oxidizedferredoxin | cytosol | 1.2.7.3 | phy:AJ81_02935 or pdi:BDI_1393 or spoa:EQM13_09045 or parc:CI960_11150 or pdi:BDI_2807 or pdi:BDI_1391 or pdi:BDI_2806 or pdi:BDI_1392 | -
rxn41598_c | 40 H2O + 40 ATP + N2 + 12 Reduced-ferredoxins <=> 40 ADP + 40 Phosphate + 2 NH3 + 26 H+ + 3 H2 + 12 Oxidized-ferredoxins | cytosol | 1.18.6.2 | - | -
rxn11663_c: 4-(phosphonooxy)threonine:NAD oxidoreductase | NAD + 4-(Phosphonooxy)-threonine => NADH + CO2 + 3-Amino-2-oxopropyl phosphate | cytosol | 1.1.1.262 | rhj:HZY79_12550 or pdi:BDI_0187 | -
rxn21936_c: Os03g0599800 protein | UDP-L-arabinofuranose <=> UDP-L-arabinose | cytosol | 5.4.99.30 | rlg:Rleg_5610 | -
rxn06817_c: (5-L-Glutamyl)-Peptide:Se-Methylselenocysteine 5-Glutamyltransferase | Se-Methylselenocysteine + (5-L-Glutamyl)-peptide <=> 5-L-Glutamyl-Se-methylselenocysteine + Peptide | cytosol | 2.3.2.2 | abac:LuPra_05588 | -
rxn31675_c: gamma-glutamyltranspeptidase family protein | Leukotriene C4 + H2O <=> LTD4 + 2-Aminoglutaric acid | cytosol | 2.3.2.2 | abac:LuPra_05588 | -
rxn31443_c: Gamma Glutamyl Beta Aminopropiononitrile Amidohydrolase | 2-Aminoglutaric acid + H+ + L-3-Cyanoalanine => gamma-Glutamyl-3-aminopropiononitrile + H2O + CO2 | cytosol | - | abac:LuPra_05588 | -
rxn16623_c: 4-amino-4-deoxy-alpha-L-arabinopyranosyl ditrans,octacis-undecaprenyl phosphate:KDO2-lipid A 4-amino-4-deoxy-alpha-L-arabinopyranosyltransferase | kdo2-lipid a + Undecaprenyl phosphate alpha-L-Ara4N <=> alpha-Kdo-(2->4)-alpha-Kdo-(2->6)-[4-P-L-Ara4N]-lipid A + (2Z,6Z,10Z,14Z,18Z,22Z,26Z,30Z,34E,38E)-3,7,11,15,19,23,27,31,35,39,43-undecamethyltetratetraconta-2,6,10,14,18,22,26,30,34,38,42-undecaen-1-yl phosphate | cytosol | 2.4.2.43 | dat:HRM2_18310 | -
rxn22826_c: Undecaprenyl Phosphate-Alpha-L-Ara4N Transferase | Lipid IV(A) + Undecaprenyl phosphate alpha-L-Ara4N <=> Lipid IIA + (2Z,6Z,10Z,14Z,18Z,22Z,26Z,30Z,34E,38E)-3,7,11,15,19,23,27,31,35,39,43-undecamethyltetratetraconta-2,6,10,14,18,22,26,30,34,38,42-undecaen-1-yl phosphate | cytosol | 2.4.2.43 | dat:HRM2_18310 | -
rxn22827_c: Undecaprenyl Phosphate-Alpha-L-Ara4N Transferase | kdo2-lipid iva + Undecaprenyl phosphate alpha-L-Ara4N <=> 4'-alpha-L-Ara4N-alpha-KDO-(2->4)-alpha-KDO-(2->6)-lipid IVA + (2Z,6Z,10Z,14Z,18Z,22Z,26Z,30Z,34E,38E)-3,7,11,15,19,23,27,31,35,39,43-undecamethyltetratetraconta-2,6,10,14,18,22,26,30,34,38,42-undecaen-1-yl phosphate | cytosol | 2.4.2.43 | dat:HRM2_18310 | -
rxn16485_c: UDP-glucose:ditrans,octacis-undecaprenyl-phosphate glucose phosphotransferase | (2Z,6Z,10Z,14Z,18Z,22Z,26Z,30Z,34E,38E)-3,7,11,15,19,23,27,31,35,39,43-undecamethyltetratetraconta-2,6,10,14,18,22,26,30,34,38,42-undecaen-1-yl phosphate + UDP-glucose <=> alpha-D-Glucopyranosyl-diphospho-ditrans,octacis-undecaprenol + UMP | cytosol | 2.7.8.31 | hrr:HZS55_05840 or psuw:WQ53_08570 or bfs:BF9343_2695 | -
rxn06429_c: NADH:(quinone-acceptor) oxidoreductase | Vitamin K + NADH + H+ <=> Reduced Vitamin K + NAD | cytosol | 1.6.5.2 | dat:HRM2_16600 or bbp:BBPR_1114 | -
rxn03372_c: ATP:adenylylsulfate 3'-phosphotransferase | Adenylylselenate + ATP <=> 3'-Phosphoadenylylselenate + ADP + H+ | cytosol | 2.7.1.25 | bbt:BBta_6984 or alus:STSP2_00020 or aol:S58_11700 or bun:Bun01g_21950 or nde:NIDE0411 or gak:X907_0578 or sno:Snov_3279 or bra:BRADO1063 | -
rxn31476_c: R05617_c | 14 Farnesylfarnesylgeraniol + 37 1-4-Dihydroxy-2-naphthoate <=> 47 2dmmq7 + 27 CO2 + 14 PPi + 135 H+ | cytosol | - | pdi:BDI_1553 | -
rxn06741_c: Udp-N-Acetyl-D-Galactosamine:D-Glucuronyl-N-Acetyl-1,3-Beta-D-Galactosaminylproteoglycan Beta-1,4-N-Acetylgalactosaminyltransferase | D-Glucuronyl-N-acetyl-1,3-beta-D-galactosaminylproteoglycan + UDP-N-acetyl-D-galactosamine <=> N-Acetyl-beta-D-galactosaminyl-1,4-beta-D-glucuronyl-N-acetyl-1,3- beta-D-galactosaminylproteoglycan + UDP | cytosol | 2.4.1.175 | ag:BAC00523 or this:HZT40_01845 or pmu:PM0775 or this:HZT40_01820 | -
rxn32425_c: Cyanoglycoside glucohydrolase | Cyanoglycoside + H2O <=> Cyanohydrin + D-Glucose | cytosol | 3.2.1.21 | bvs:BARVI_10635 or dys:G7050_11220 or cja:CJA_1140 or btho:Btheta7330_04370 or bun:Bun01g_09300 or parc:CI960_09755 or bfs:BF9343_2818 or salh:HMF8227_00894 or bcel:BcellWH2_02757 | -
rxn29965_c: B-Galactosidase | D-Glucose + Galactose => LACT + H2O | cytosol | 3.2.1.108, 3.2.1.23 | alus:STSP2_02465 or pbu:L21SP3_02172 or psty:BFS30_26945 or cspu:CGC55_10405 or pdi:BDI_0230 or tsc:TSC_c19250 or psn:Pedsa_3402 or ttf:THTE_2820 or alus:STSP2_02529 or lrs:PX52LOC_03356 or parc:CI960_14985 or bfg:BF638R_0029 or bfb:VU15_15075 or bfs:BF9343_0156 or bcac:CGC64_01000 or srd:SD10_11750 or amu:Amuc_1667 or psac:PSM36_2600 or pgs:CPT03_12245 or ttj:TTHB032 or bvu:BVU_0393 | -
rxn03282_c: rxn03282 | 5beta-Cholestane-3alpha,7alpha,26-triol + NAD <=> 3alpha,7alpha-Dihydroxy-5beta-cholestan-26-al + NADH + H+ | cytosol | 1.1.1.1 | rho:RHOM_16595 or dho:Dia5BBH33_05430 or afn:Acfer_0053 | -
rxn31394_c: Udp Glucose Nad 6 Oxidoreductase | H2O + NAD + UDP-glucose => NADH + 4 H+ + UDPglucuronate | cytosol | - | parc:CI960_11525 or bfs:BF9343_1478 or cuv:CUREI_10275 | -
rxn07241_c: Alpha-D-Glucuronate:N-Acetyl-Beta-D-Galactosaminyl-(1->4)-Beta-D-Glucuronosyl-Proteoglycan 3-Beta-Glucuronosyltransferase | N-Acetyl-beta-D-galactosaminyl-(1->4)-beta-D- glucuronosylproteoglycan + UDPglucuronate <=> beta-D-Glucuronosyl-(1->3)-N-acetyl-beta-D-galactosaminyl-(1->4)- beta-D-glucuronosylproteoglycan + UDP | cytosol | 2.4.1.226 | ag:BAC00523 or this:HZT40_01845 or pmu:PM0775 or this:HZT40_01820 | -
rxn16520_c: UDP-N-acetyl-D-glucosamine:protein-O-beta-N-acetyl-D-glucosaminyl transferase | UDP-N-acetylglucosamine + [Protein]-L-serine <=> [Protein]-3-O-(N-acetyl-D-glucosaminyl)-L-serine + UDP | cytosol | 2.4.1.255 | kuy:FY550_08610 or pft:JBW_01759 or cari:FNU76_23315 or acy:Anacy_3574 | -
rxn33497_c: Fructokinase | ATP + D-Fructose <=> ADP + H+ + D-fructose-6-phosphate | cytosol | 2.7.1.1, 2.7.1.4 | pdi:BDI_2901 or bme:BMEI1779 or pdi:BDI_3374 or bvu:BVU_1665 or parc:CI960_11660 | -
rxn31228_c: Alpha-Amylase, Amy3, Putative / 1,4-Alpha-D-Glucan Glucanohydrolase, Putative | Starch <=> Dextrin | cytosol | 3.2.1.1 | bis:DXK01_012160 or pdi:BDI_0210 or badl:BADO_1639 | -
rxn34708_c: biotin carboxylase | ATP + H2CO3 + Holo-[carboxylase] <=> Carboxybiotin-carboxyl-carrier protein + ADP + Phosphate + H+ | cytosol | 6.3.4.14 | bdo:EL88_02160 or parc:CI960_03490 | -
rxn15544_c: R05659 | 2-Inosose => D-2,3-Diketo 4-deoxy-epi-inositol + H2O | cytosol | - | aswu:HUW51_06960 or phe:Phep_1346 or parc:CI960_02445 or taz:TREAZ_1660 or rjg:CCGE525_37655 | -
rxn01684_c: Purine-Nucleoside:Phosphate Ribosyltransferase | Purine + Ribose 1-phosphate => Nebularine + Phosphate | cytosol | 2.4.2.1 | parc:CI960_09140 | -
rxn32810_c: 3'(2'),5'-BISPHOSPHATE-NUCLEOTIDASE-RXN | Adenosine 3-5-bisphosphate + H2O => Phosphate + AMP | cytosol | 3.1.3.7 | parc:CI960_07880 or parc:CI960_06165 or parc:CI960_09180 or dal:Dalk_2742 | -
rxn16581_c: GDP-mannose:D-Glc-beta-(1->4)-Glc-alpha-1-diphospho-ditrans,octacis-undecaprenol 3-alpha-mannosyltransferase | D-Glc-beta-(1->4)-Glc-alpha-1-diphospho-ditrans,octacis-undecaprenol + GDP-mannose <=> D-Man-alpha-(1->3)-D-Glc-beta-(1->4)-D-Glc-alpha-1-diphospho-ditrans,octacis-undecaprenol + GDP | cytosol | 2.4.1.252 | fes:HER31_17020 | -
rxn37889_c: 1.3.1.10-RXN | Acyl-[acyl-carrier protein] + NADP <=> trans-2,3-Dehydroacyl-[acyl-carrier protein] + NADPH + H+ | cytosol | 1.3.1.10, 1.3.1.104, 1.3.1.39 | pdi:BDI_3383 | -
rxn34789_c: glutathione-disulfide reductase | NADH + H+ + Oxidized glutathione <=> NAD + 2 GSH | cytosol | 1.8.1.7 | llm:llmg_2331 | -
rxn35518_c: Aconitate Hydratase, Glyoxysome | Citrate <=> Isocitrate | cytosol | 4.2.1.3 | pdi:BDI_1074 or hyf:DTO96_101282 | -
rxn34775_c: Melibiose Galactohydrolase (Glc-A) | H2O + Melibiose <=> Galactose + ALPHA-D-GLUCOSE | cytosol | - | bdo:EL88_22985 or ccz:CCALI_01571 or hhy:Halhy_6804 | -
rxn15882_c: ATP:N-acetyl-D-glucosamine 1-phosphotransferase | ATP + N-Acetyl-beta-D-glucosamine <=> 2-acetamido-2-deoxy-1-O-phosphonato-alpha-D-glucopyranose + ADP + H+ | cytosol | 2.7.1.162 | metg:HT051_00430 or pfus:ADJ77_02985 | -
rxn15880_c: ATP:N-acetyl-D-hexosamine 1-phosphotransferase | N-Acetyl-D-hexosamine + ATP <=> 2-acetamido-2-deoxy-1-O-phosphonato-alpha-D-glucopyranose + ADP + H+ | cytosol | 2.7.1.162 | bbrj:B7017_1781 | -
rxn06522_c: Monocarboxylic acid amide amidohydrolase | Monocarboxylic acid amide + H2O <=> NH3 + Carboxylic acid | cytosol | 3.5.1.4 | lagg:B0E33_10030 | -
rxn13976_c: tRNA containing 5-carboxymethylaminomethyl-2-thiouridine:oxygenoxidoreductase | tRNA containing cnm5s2U + H2O + O2 <=> Glyoxalate + tRNA containing 5-aminomethyl-2-thiouridine + H2O2 | cytosol | 1.5.3.- | dze:Dd1591_1358 | -
rxn14216_c: S-adenosyl-L-methionine:tRNA 5-methylaminomethyl-2-thiouridinemethyltransferase | tRNA containing 5-aminomethyl-2-thiouridine + S-Adenosyl-L-methionine <=> tRNA containing 5-methylaminomethyl-2-thiouridylate + S-Adenosyl-homocysteine + H+ | cytosol | 2.1.1.61 | dze:Dd1591_1358 | -
rxn38078_c: Dihydrolipoamide Dehydrogenase | Dihydrolipoamide + NAD <=> Lipoamide + NADH + H+ | cytosol | 1.8.1.4 | tim:GMBLW1_45090 or pdi:BDI_3052 | -
rxn30541_c: 3-Methyl-2-Oxobutanoate:Lipoamide Oxidoreductase(Decarboxylating And Acceptor-2-Methylpropanoylating) | H+ + 3-Methyl-2-oxobutanoate + Lipoamide => S-(2-Methylpropionyl)-dihydrolipoamide + CO2 | cytosol | 1.2.4.4 | sta:STHERM_c19760 | -
rxn31250_c: 2-oxoisovalerate dehydrogenase, putative / 3-methyl-2-oxobutanoate dehydrogenase, putative / branched-chain alpha-keto acid dehydrogenase E1 alpha subunit, putative | 2-Oxo-3-methylvalerate + H+ + Lipoamide <=> S-(2-Methylbutanoyl)-dihydrolipoamide + CO2 | cytosol | 1.2.4.4 | sta:STHERM_c19760 | -
rxn06485_c: tRNA-guanine:queuine tRNA-ribosyltransferase | Base Q + tRNA guanine <=> tRNA queuine + Guanine | cytosol | 2.4.2.29 | psf:PSE_3210 or pdi:BDI_0774 | -
rxn31408_c: Hydrogen Sulfide Nadp Oxidoreductase | 3 H2O + NADP + H2S <=> NADPH + 5 H+ + Sulfite | cytosol | - | rpc:RPC_0660 or din:Selin_1921 | -
rxn33241_c: O3-Acetyl-L-serine acetate-lyase (adding hydrogen sulfide) | H2S2O3 + O-Acetyl-L-serine + trdrd <=> Sulfite + Acetate + H+ + L-Cysteine + trdox | cytosol | 2.5.1.47, 2.5.1.49 | pdi:BDI_0970 or pdi:BDI_2552 or pfla:Pflav_073950 or bdh:GV66_03590 | -
rxn06648_c: 2'-Deoxyribonucleoside Triphosphate:Oxydized-Thioredoxin 2'-Oxidoreductase | 2'-Deoxyribonucleoside triphosphate + H2O + trdox <=> Ribonucleoside triphosphate + trdrd | cytosol | 1.17.4.2 | aoe:Clos_0452 | -
rxn34626_c: (S)-2-Acetolactate pyruvate-lyase (carboxylating) | 2-Hydroxyethyl-ThPP + Pyruvate <=> TPP + (2S)-2-hydroxy-2-methyl-3-oxobutanoate | cytosol | 2.2.1.6 | pdi:BDI_2071 or pdi:BDI_2072 | -
rxn31792_c: (S)-2-Aceto-2-hydroxybutanoate pyruvate-lyase (carboxylating) | 2-Oxobutyrate + 2-Hydroxyethyl-ThPP <=> TPP + 2-Aceto-2-hydroxybutanoate | cytosol | 2.2.1.6 | pdi:BDI_2071 or pdi:BDI_2072 | -
rxn33391_c: 2-Acetolactate pyruvate-lyase (carboxylating) | Pyruvate + 2-Hydroxyethyl-ThPP <=> TPP + ALCTT | cytosol | 2.2.1.6 | pdi:BDI_2071 or pdi:BDI_2072 | -
rxn33884_c: Cytochrome C Oxidase | O2 + 4 H+ + 4 Cytochrome c2+ <=> 2 H2O + 4 Cytochrome c3+ | cytosol | 1.7.2.1, 1.9.3.1 | hhy:Halhy_4875 | -
rxn28381_c: Histidinol dehydrogenase | H2O + 2 NAD + L-Histidinol <=> 2 NADH + 3 H+ + L-Histidine | cytosol | 1.1.1.23 | pdi:BDI_0967 | -
rxn32605_c: dTDPglucose 4-epimerase | dTDPglucose <=> dTDP-galactose | cytosol | 5.1.3.2 | pdi:BDI_0510 or tfo:BFO_2645 | -
rxn03264_c: Atp:L-Selenomethione S-Adenosyltransferase | H2O + ATP + Selenomethionine <=> Se-Adenosylselenomethionine + Phosphate + PPi + H+ | cytosol | 2.5.1.6 | parc:CI960_18225 | -
rxn03378_c: Se-Adenosylselenohomocysteine hydrolase | Se-Adenosylselenohomocysteine + H2O <=> Selenohomocysteine + Adenosine | cytosol | 3.3.1.1 | pdi:BDI_2775 | -
rxn35355_c: Glucose 6-Phosphate Dehydrogenase (G6P-A) | NADP + 6-O-phosphonato-alpha-D-glucopyranose <=> NADPH + H+ + 6-phospho-D-glucono-1-5-lactone | cytosol | 1.1.1.49 | parc:CI960_07185 | -
rxn31528_c: Protein N6 Octanoyl Lysine Sulfur Sulfurtransferase | S-Adenosyl-L-methionine + 2 S + Protein N6-(octanoyl)lysine <=> Protein N6-(lipoyl)lysine + L-Methionine + H+ + 5'-Deoxyadenosine | cytosol | - | pdi:BDI_2192 | -
rxn34191_c: Acylphosphatase | 1,3-Bisphospho-D-glycerate + H2O => Phosphate + H+ + 3-Phosphoglycerate | cytosol | 3.6.1.7 | pecq:AD017_30410 | -
rxn14399_c: N-acyl-L-homoserine-lactone lactonohydrolase | N-Acyl-L-homoserine lactone + H2O <=> N-Acyl-L-homoserine + H+ | cytosol | 3.1.1.81 | gac:GACE_1504 | -
rxn08458_c: Fadh2:Nad+ Oxidoreductase | NADH + FAD + H+ <=> NAD + FADH2 | cytosol | 1.5.1.37 | psil:PMA3_18105 | -
rxn08521_c: Reduced-Riboflavin:Nad+ Oxidoreductase | NADH + 2 H+ + Riboflavin <=> Reduced riboflavin + NAD | cytosol | 1.5.1.30, 1.5.1.41 | psil:PMA3_18105 | -
rxn14132_c: [enzyme]-S-sulfanylcysteine:tRNA-uridine sulfurtransferase(ATP-hydrolysing) | tRNA uridine + C15812 + ATP <=> tRNA containing s2U + C15811 + PPi + AMP | cytosol | 2.8.1.4 | toh:BCB71_11365 | -
rxn31437_c: Nicotinate Nucleotide Pyrophosphate Phosphoribosyltransferase Carboxylating | H+ + 5 PRPP + 3 Quinolinate => 13 CO + 6 PPi + 3 Nicotinate ribonucleotide | cytosol | - | pdi:BDI_2086 | -
rxn08295_c: diacylglycerol kinase (n-C14:0) | 1,2-Diacyl-sn-glycerol ditetradecanoyl + ATP <=> 1,2-ditetradecanoyl-sn-glycerol 3-phosphate + ADP | cytosol | 2.7.1.107 | - | -
rxn08084_c: 1-tetradecanoyl-sn-glycerol 3-phosphate O-acyltransferase (n-C14:0) | 1-tetradecanoyl-sn-glycerol 3-phosphate + H+ + Myristoyl-ACP <=> 1,2-ditetradecanoyl-sn-glycerol 3-phosphate + ACP | cytosol | 2.3.1.51 | - | -
rxn08547_c: glycerol-3-phosphate acyltransferase (C14:0) | Glycerol-3-phosphate + Myristoyl-ACP <=> ACP + 1-tetradecanoyl-sn-glycerol 3-phosphate | cytosol | 2.3.1.15 | - | -
rxn08200_c: CDP-Diacylglycerol pyrophostatase (n-C14:0) | CDP-1,2-ditetradecanoylglycerol + H2O <=> CMP + H+ + 1,2-ditetradecanoyl-sn-glycerol 3-phosphate | cytosol | 3.6.1.26 | - | -
dna_rxn: DNA replication | dATP + 0.5 dCTP + TTP + 0.5 dGTP + 4 ATP + H2O => DNA replication + 4 ADP + 4 Phosphate + PPi | cytosol | - | - | -
rxn10281_c: myristoyl-UDP-glucosyltransferase (monoglucosyl) | UDP-glucose + 1,2-Diacyl-sn-glycerol ditetradecanoyl <=> Monoglucosyl-1,2 dimyristoylglycerol + UDP | cytosol | - | - | -
rxn10272_c: myristoyl-UDP-glucosyltransferase (diglucosyl) | UDP-glucose + Monoglucosyl-1,2 dimyristoylglycerol <=> Diglucosyl-1,2 dimyristoylglycerol + UDP | cytosol | - | - | -
lipid_rxn: Lipid composition | 0.005 Phosphatidylglycerophosphate dihexadecanoyl + 0.005 Diglucosyl-1,2 dipalmitoylglycerol + 0.005 Monoglucosyl-1,2 dipalmitoylglycerol + 0.005 Phosphatidylglycerophosphate ditetradecanoyl + 0.005 Phosphatidylglycerol dioctadecanoyl + 0.005 Diglucosyl-1,2 dimyristoylglycerol + 0.005 Monoglucosyl-1,2 dimyristoylglycerol => Lipid | cytosol | - | - | -
rxn10213_c: stearoyl-1-acylglycerol-3-phosphate O-acyltransferase | strcoa + 1-octadecanoyl-sn-glycerol 3-phosphate + H+ <=> CoA + 1,2-dioctadecanoyl-sn-glycerol 3-phosphate | cytosol | 2.3.1.51 | - | -
rxn08224_c: cardiolipin hydrolase (periplasm, n-C18:0) | cardiolipin tetraoctadecanoyl + H2O <=> 1,2-dioctadecanoyl-sn-glycerol 3-phosphate + Phosphatidylglycerol dioctadecanoyl | cytosol | - | - | -
rxn08231_c: cardiolipin synthase (periplasmic, n-C18:0) | 2 Phosphatidylglycerol dioctadecanoyl <=> Glycerol + cardiolipin tetraoctadecanoyl | cytosol | - | - | -
rxn09180_c: protoporphyrinogen oxidase (anaerobic) | 3 Fumarate + ProtoporphyrinogenIX <=> 3 Succinate + Protoporphyrin | cytosol | 1.3.3.4 | - | -
rxn09459_c: Palmitoyl-CoA desaturase (n-C16:0CoA -> n-C16:1CoA) | NADPH + O2 + 2 H+ + Palmitoyl-CoA <=> Hexadecenoyl-CoA + 2 H2O + NADP | cytosol | - | - | -
rxn09470_c: Fatty acid oxidation (double bond on even num. carbon), peroxisomal | 7 H2O + 7 NAD + NADPH + 7 O2 + 7 CoA + Hexadecenoyl-CoA <=> 7 NADH + NADP + 8 Acetyl-CoA + 7 H2O2 + 7 H+ | cytosol | - | - | -
rxn15875_c: acetyl-CoA:phosphinothricin N-acetyltransferase | L-2-Amino-4-(hydroxymethylphosphinyl)butanoate + Acetyl-CoA <=> N-Acetylphinothricin + CoA + H+ | cytosol | 2.3.1.183 | sxi:SXIM_43020 | -
rxn05291_c: B-Ketoacyl Synthetase (Palmitate, N-C16:0) | 14 NADPH + Acetyl-CoA + 20 H+ + 7 Malonyl-CoA => 6 H2O + 14 NADP + 8 CoA + 7 CO2 + Palmitate | cytosol | - | - | -
rxn09147_c: Phospholipase A2 (phosphatidate, n-C16:0) (periplasm) | 1,2-dihexadecanoyl-sn-glycerol 3-phosphate + H2O <=> H+ + Palmitate + 1-hexadecanoyl-sn-glycerol 3-phosphate | cytosol | 3.1.1.4 | - | -
rxn08820_c: Lysophospholipase L2 (2-acylglycerophosphotidate, n-C16:0) | 2-hexadecanoyl-sn-glycerol 3-phosphate + H2O <=> 2 H+ + Glycerol-3-phosphate + Palmitate | cytosol | 3.1.1.5 | - | -
rxn10202_c: Glycerol-3-Phosphate: Acyl-Coa Acyltransferase (16:0) | H+ + Glycerol-3-phosphate + Palmitoyl-CoA <=> 1-hexadecanoyl-sn-glycerol 3-phosphate + CoA | cytosol | 2.3.1.15 | - | -
rxn09109_c: Phosphatidylglycerol synthase (n-C14:0) | Glycerol-3-phosphate + CDP-1,2-ditetradecanoylglycerol <=> Phosphatidylglycerophosphate ditetradecanoyl + CMP | cytosol | 2.7.8.5 | - | -
rxn09111_c: Phosphatidylglycerol synthase (n-C16:0) | Glycerol-3-phosphate + CDP-1,2-dihexadecanoylglycerol <=> CMP + Phosphatidylglycerophosphate dihexadecanoyl | cytosol | 2.7.8.5 | - | -
rxn09126_c: Phospholipase A1 (phosphatidate, n-C16:0) (periplasm) | H2O + 1,2-dihexadecanoyl-sn-glycerol 3-phosphate <=> H+ + Palmitate + 2-hexadecanoyl-sn-glycerol 3-phosphate | cytosol | 3.1.1.32 | - | -
cofactor_rxn: Cofactor Pool | 0.005 BIOT + 0.005 PAN + 0.005 Pyridoxol + 0.005 Folate + 0.005 Nicotinamide + 0.005 ABEE + 0.005 Riboflavin + 0.005 Thiamin + 0.005 Co2+ + 0.005 Mn2+ + 0.005 Mg + 0.005 Na+ + 0.005 Ca2+ + 0.005 Fe2+ + 0.005 K+ + 0.005 Cl- + 0.005 Acetyl-CoA + 0.0005 CoA + 0.0005 FAD + 0.005 NAD + 0.005 NADH + 0.005 NADP + 0.005 NADPH + 0.005 ATP + 0.005 ADP + 0.5 Phosphate + 0.005 PPi + 0.005 GTP + 0.005 GDP => Cofactor Pool | cytosol | - | - | -
rxn09468_c: Fatty acid oxidation (double bond on even num. carbon), peroxisomal | Octadecenoyl-CoA + 8 H2O + 8 NAD + NADPH + 8 O2 + 8 CoA <=> 8 NADH + NADP + 9 Acetyl-CoA + 8 H2O2 + 8 H+ | cytosol | - | - | -
rxn09420_c: fatty acid synthase (n-C8:0), lumped reaction | 6 NADPH + Acetyl-CoA + 8 H+ + 3 Malonyl-CoA => 2 H2O + 6 NADP + 4 CoA + 3 CO2 + octanoate | cytosol | - | - | -
rxn34879_c: diacylglycerol kinase (n-C16:0) | 1,2-Diacyl-sn-glycerol dihexadecanoyl + ATP <=> ADP + 1,2-dihexadecanoyl-sn-glycerol 3-phosphate | cytosol | 2.7.1.107 | - | -
rxn08202_c: CDP-Diacylglycerol pyrophostatase (n-C16:0) | CDP-1,2-dihexadecanoylglycerol + H2O <=> CMP + H+ + 1,2-dihexadecanoyl-sn-glycerol 3-phosphate | cytosol | 3.6.1.26 | - | -
rxn18910_c: Sodium Pump | H2O [extracellular] + ATP [cytosol] + 2 K+ [extracellular] + 3 Na+ [extracellular] <=> 2 K+ [cytosol] + 3 Na+ [cytosol] + ADP [cytosol] + Phosphate [cytosol] + H+ [cytosol] | several | 3.6.3.9, 7.2.2.l | - | -
rxn20819_c: RXN-10033 | NH3 + H+ + 5-Dehydroquinate => 4 H2O + ABEE | cytosol | - | - | -
rxn47401_c | GTP + H+ + dTMP <=> GDP + dTDP | cytosol | - | - | -
rxn10280_c: palmitoyl-UDP-glucosyltransferase (monoglucosyl) | UDP-glucose + 1,2-Diacyl-sn-glycerol dihexadecanoyl <=> UDP + Monoglucosyl-1,2 dipalmitoylglycerol | cytosol | - | - | -
rxn10271_c: palmitoyl-UDP-glucosyltransferase (diglucosyl) | UDP-glucose + Monoglucosyl-1,2 dipalmitoylglycerol <=> UDP + Diglucosyl-1,2 dipalmitoylglycerol | cytosol | - | - | -
rxn09458_c: stearoyl-CoA desaturase (n-C18:0CoA -> n-C18:1CoA) | NADPH + O2 + 2 H+ + strcoa <=> 2 H2O + NADP + Octadecenoyl-CoA | cytosol | - | - | -
rna_rxn: RNA transcription | 0.5 CTP + 0.5 UTP + 2 ATP + 0.5 GTP + H2O => RNA transcription + 2 ADP + 2 Phosphate + PPi | cytosol | - | - | -
rxn06418_c: Hydrogen selenide:NADP+ oxidoreductase | 3 H2O + 3 NADPH + Selenide <=> 3 NADP + 10 H+ + Selenite | cytosol | 1.8.1.2 | - | -

Genes: ssx:SACTE_5499, btho:Btheta7330_01836, fcr:HYN56_16575, cee:CENDO_08870, rmu:RMDY18_16690, vcf:IR04_13480, arp:NIES39_J01280, let:O77CONTIG1_02392, ccro:CMC5_062170, cyb:CYB_2277, wsu:WS0414, awo:Awo_c18710, tjr:TherJR_1765, caby:Cabys_1654, fgg:FSB75_09435, alp:LPB137_03155, nko:Niako_1300, pep:AQ505_20000, des:DSOUD_1479, ddf:DEFDS_0225, mev:Metev_1159, mbu:Mbur_2108, mzi:HWN40_08825, dba:Dbac_1483, amyt:AMYT_0573, gsb:GSUB_10625, pek:FFJ24_001360, afl:Aflv_1936, gba:J421_2715, stha:NCTC11429_05170, jag:GJA_1483, chit:FW415_19480, caba:SBC2_21720, sbx:CA265_01480, pdi:BDI_0809, asb:RATSFB_0177, srq:SR187_6300, asm:MOUSESFB_0218, aan:D7S_02275, afla:FHG64_01435, ssr:SALIVB_1124, ssp:SSP2357, cth:Cthe_0605, cno:NT01CX_2157, parc:CI960_03100, fpf:DCC35_18615, agd:FRZ59_04470, gfo:GFO_2283, hor:Hore_02090, dat:HRM2_26580, ctc:CTC_02417, rhj:HZY79_12550, pdi:BDI_0187, rlg:Rleg_5610, abac:LuPra_05588, pdi:BDI_0970, pdi:BDI_2552, pfla:Pflav_073950, bdh:GV66_03590, dat:HRM2_18310, phy:AJ81_02935, pdi:BDI_1393, spoa:EQM13_09045, parc:CI960_11150, pdi:BDI_2807, pdi:BDI_1391, pdi:BDI_2806, pdi:BDI_1392, alus:STSP2_02465, pbu:L21SP3_02172, psty:BFS30_26945, cspu:CGC55_10405, pdi:BDI_0230, tsc:TSC_c19250, psn:Pedsa_3402, ttf:THTE_2820, alus:STSP2_02529, lrs:PX52LOC_03356, parc:CI960_14985, bfg:BF638R_0029, bfb:VU15_15075, bfs:BF9343_0156, bcac:CGC64_01000, srd:SD10_11750, amu:Amuc_1667, psac:PSM36_2600, pgs:CPT03_12245, ttj:TTHB032, bvu:BVU_0393, dat:HRM2_16600, bbp:BBPR_1114, bbt:BBta_6984, alus:STSP2_00020, aol:S58_11700, bun:Bun01g_21950, nde:NIDE0411, gak:X907_0578, sno:Snov_3279, bra:BRADO1063, pdi:BDI_1553, ag:BAC00523, this:HZT40_01845, pmu:PM0775, this:HZT40_01820, bvs:BARVI_10635, dys:G7050_11220, cja:CJA_1140, btho:Btheta7330_04370, bun:Bun01g_09300, parc:CI960_09755, bfs:BF9343_2818, salh:HMF8227_00894, bcel:BcellWH2_02757, rho:RHOM_16595, dho:Dia5BBH33_05430, afn:Acfer_0053, parc:CI960_11525, bfs:BF9343_1478, cuv:CUREI_10275, sxi:SXIM_43020, kuy:FY550_08610, pft:JBW_01759, cari:FNU76_23315, acy:Anacy_3574, pdi:BDI_2901, bme:BMEI1779, pdi:BDI_3374, bvu:BVU_1665, parc:CI960_11660, bis:DXK01_012160, pdi:BDI_0210, badl:BADO_1639, bdo:EL88_02160, parc:CI960_03490, aswu:HUW51_06960, phe:Phep_1346, parc:CI960_02445, taz:TREAZ_1660, rjg:CCGE525_37655, parc:CI960_09140, parc:CI960_07880, parc:CI960_06165, parc:CI960_09180, dal:Dalk_2742, fes:HER31_17020, pdi:BDI_3383, llm:llmg_2331, pdi:BDI_1074, hyf:DTO96_101282, bdo:EL88_22985, ccz:CCALI_01571, hhy:Halhy_6804, metg:HT051_00430, pfus:ADJ77_02985, hrr:HZS55_05840, psuw:WQ53_08570, bfs:BF9343_2695, lagg:B0E33_10030, dze:Dd1591_1358, tim:GMBLW1_45090, pdi:BDI_3052, psf:PSE_3210, pdi:BDI_0774, rpc:RPC_0660, din:Selin_1921, pdi:BDI_2071, pdi:BDI_2072, hhy:Halhy_4875, pdi:BDI_0967, aoe:Clos_0452, pdi:BDI_0510, tfo:BFO_2645, parc:CI960_18225, pdi:BDI_2775, parc:CI960_07185, bbrj:B7017_1781, pdi:BDI_2192, pecq:AD017_30410, gac:GACE_1504, sta:STHERM_c19760, psil:PMA3_18105, toh:BCB71_11365, pdi:BDI_2086